# RNA biosynthesis > transcriptional regulation > NIN-like  transcription factor superfamily

Organism: Lolium perenne
Source: MapMan bin assignment (PLAZA 5.0)

RNA biosynthesis > transcriptional regulation > NIN-like  transcription factor superfamily > transcription factor (RKD) (5):
V3.Lp_chr3_0G10330, V3.Lp_chr2_0G19324, V3.Lp_chr3_0G12358, V3.Lp_chr6_0G15864, V3.Lp_chr2_0G19280

RNA biosynthesis > transcriptional regulation > NIN-like  transcription factor superfamily > transcription factor (NLP) (7):
V3.Lp_chr1_0G5960 V3.Lp_chr2_0G17438 V3.Lp_chr3_0G7078 V3.Lp_chr4_0G10390 V3.Lp_chr4_0G27196 V3.Lp_chr5_0G18090 V3.Lp_chr6_0G1408

Identifier: 15.5.6
Parent bin: RNA biosynthesis > transcriptional regulation
Child terms with annotated genes: RNA biosynthesis > transcriptional regulation > NIN-like  transcription factor superfamily > transcription factor (RKD) (5); RNA biosynthesis > transcriptional regulation > NIN-like  transcription factor superfamily > transcription factor (NLP) (7)
